A KEGG organism pathway
Organism: Candidatus Chlorohelix allophototropha (Prokaryotes > Bacteria > Chloroflexota > Chlorohelix)
Derived from the reference map by orthology, which does not show that the pathway is active here.

Genes
  trpE (OZ401_000268): anthranilate synthase component I [K01657; EC 4.1.3.27]
  OZ401_000269: aminodeoxychorismate/anthranilate synthase component II [K01658; EC 4.1.3.27]
  OZ401_001385: 3-deoxy-7-phosphoheptulonate synthase [K01626; EC 2.5.1.54]
  OZ401_000750: response regulator transcription factor [K07667]
  OZ401_002239: response regulator transcription factor [K07667]
  OZ401_003399: response regulator transcription factor [K07667]
  OZ401_003547: response regulator transcription factor [K07667]
  OZ401_003825: response regulator transcription factor [K07667]
  OZ401_003946: response regulator transcription factor [K07667]
  OZ401_004340: response regulator transcription factor [K07667]
  OZ401_004341: response regulator transcription factor [K07667]
  OZ401_002712: ABC transporter substrate-binding protein [K02055]
  OZ401_002710: ABC transporter permease [K02053]
  OZ401_002711: ABC transporter permease subunit [K02054]
  OZ401_002709: ABC transporter ATP-binding protein [K02052]
  OZ401_000253: branched-chain amino acid ABC transporter substrate-binding protein [K01999]
  OZ401_000332: ABC transporter substrate-binding protein [K01999]
  OZ401_000769: substrate-binding domain-containing protein [K01999]
  OZ401_001072: ABC transporter substrate-binding protein [K01999]
  OZ401_001342: branched-chain amino acid ABC transporter substrate-binding protein [K01999]
  OZ401_002684: ABC transporter substrate-binding protein [K01999]
  OZ401_003982: ABC transporter substrate-binding protein [K01999]
  OZ401_004601: amino acid ABC transporter substrate-binding protein [K01999]
  OZ401_000254: branched-chain amino acid ABC transporter permease [K01997]
  OZ401_000766: branched-chain amino acid ABC transporter permease [K01997]
  OZ401_002688: branched-chain amino acid ABC transporter permease [K01997]
  OZ401_003983: branched-chain amino acid ABC transporter permease [K01997]
  OZ401_004600: branched-chain amino acid ABC transporter permease [K01997]
  OZ401_000255: branched-chain amino acid ABC transporter permease [K01998]
  OZ401_000648: ATP-binding cassette domain-containing protein [K01995]
  OZ401_000765: branched-chain amino acid ABC transporter permease [K01998]
  OZ401_002687: branched-chain amino acid ABC transporter permease [K01998]
  OZ401_003984: branched-chain amino acid ABC transporter permease [K01998]
  OZ401_004599: branched-chain amino acid ABC transporter permease [K01998]
  OZ401_000256: ABC transporter ATP-binding protein [K01995]
  OZ401_000768: ABC transporter ATP-binding protein [K01995]
  OZ401_002686: ABC transporter ATP-binding protein [K01995]
  OZ401_003985: ABC transporter ATP-binding protein [K01995]
  OZ401_004598: ABC transporter ATP-binding protein [K01995]
  OZ401_000257: ABC transporter ATP-binding protein [K01996]
  OZ401_000767: ABC transporter ATP-binding protein [K01996]
  OZ401_002685: ABC transporter ATP-binding protein [K01996]
  OZ401_003986: ABC transporter ATP-binding protein [K01996]
  OZ401_004597: ABC transporter ATP-binding protein [K01996]
  OZ401_000208: long-chain fatty acid--CoA ligase [K01897; EC 6.2.1.3]
  OZ401_000313: long-chain fatty acid--CoA ligase [K01897; EC 6.2.1.3]
  OZ401_001332: AMP-binding protein [K01897; EC 6.2.1.3]
  OZ401_004577: acyl--CoA ligase [K01897; EC 6.2.1.3]
  OZ401_000610: cyclic nucleotide-binding domain-containing protein [K10914]
  OZ401_002123: Crp/Fnr family transcriptional regulator [K10914]
  OZ401_004265: Crp/Fnr family transcriptional regulator [K10914]
  ribD (OZ401_003452): bifunctional diaminohydroxyphosphoribosylaminopyrimidine deaminase/5-amino-6-(5-phosphoribosylamino)uracil reductase RibD [K11752; EC 3.5.4.26, 1.1.1.193]
  OZ401_003498: DMT family transporter [K09936]
  OZ401_001018: peptide ABC transporter substrate-binding protein [K15580]
  OZ401_001060: peptide ABC transporter substrate-binding protein [K15580]
  OZ401_001835: peptide ABC transporter substrate-binding protein [K15580]
  OZ401_001859: peptide ABC transporter substrate-binding protein [K15580]
  OZ401_001936: ABC transporter substrate-binding protein [K15580]
  OZ401_003550: peptide ABC transporter substrate-binding protein [K15580]
  OZ401_003764: peptide ABC transporter substrate-binding protein [K15580]
  OZ401_001059: ABC transporter permease [K15581]
  OZ401_003552: ABC transporter permease [K15582]
  OZ401_001941: ABC transporter ATP-binding protein [K15583]
  OZ401_003553: ABC transporter ATP-binding protein [K15583]
  OZ401_001940: dipeptide ABC transporter ATP-binding protein [K10823]
  OZ401_003554: dipeptide ABC transporter ATP-binding protein [K10823]
  OZ401_000162: ABC transporter substrate-binding protein [K02035]
  OZ401_001436: ABC transporter substrate-binding protein [K02035]
  OZ401_001939: ABC transporter substrate-binding protein [K02035]
  OZ401_003073: ABC transporter substrate-binding protein [K02035]
  OZ401_003154: ABC transporter substrate-binding protein [K02035]
  OZ401_004646: ABC transporter substrate-binding protein [K02035]
  OZ401_001938: ABC transporter permease [K02033]
  OZ401_003155: ABC transporter permease [K02033]
  OZ401_003765: ABC transporter permease [K02033]
  OZ401_004647: ABC transporter permease [K02033]
  OZ401_001058: ABC transporter permease [K02034]
  OZ401_001937: ABC transporter permease [K02034]
  OZ401_003156: ABC transporter permease [K02034]
  OZ401_004648: ABC transporter permease [K02034]
  OZ401_001117: ABC transporter ATP-binding protein [K02032]
  OZ401_001347: tagatose 1,6-diphosphate aldolase [K01635; EC 4.1.2.40]
  OZ401_002096: tagatose 1,6-diphosphate aldolase [K01635; EC 4.1.2.40]
  secE (OZ401_004001): preprotein translocase subunit SecE [K03073]
  secG (OZ401_003072): preprotein translocase subunit SecG [K03075]
  secY (OZ401_001421): preprotein translocase subunit SecY [K03076]
  secA (OZ401_003699): preprotein translocase subunit SecA [K03070; EC 7.4.2.8]
  OZ401_004922: hypothetical protein [K03070; EC 7.4.2.8]
  ftsY (OZ401_001469): signal recognition particle-docking protein FtsY [K03110]
  ffh (OZ401_001470): signal recognition particle protein [K03106; EC 3.6.5.4]
  OZ401_003407: response regulator transcription factor [K07692]

This pathway is Quorum sensing - Candidatus Chlorohelix allophototropha.
KEGG pathway call02024
Class: Cellular Processes > Cellular community - prokaryotes
